Organism: Olea europaea
Source: MapMan bin assignment (PLAZA 5.0)

Genes assigned to this bin (2):
- Oeu046129.2
- Oeu020711.1

MapMan bin: Cellular respiration > oxidative phosphorylation > NADH dehydrogenase complex > non-core modules > beta subcomplex > component NDUFB9
Identifier: 2.4.1.4.2.7
Parent bin: Cellular respiration > oxidative phosphorylation > NADH dehydrogenase complex > non-core modules > beta subcomplex
